A KEGG organism pathway
Organism: Mixta hanseatica (Prokaryotes > Bacteria > Enterobacteria > Mixta)
Projected from a reference pathway through KEGG orthologs, so not all of it need apply to this organism.
Only part of this genome's gene assignments is listed here.

[Genes]
  K6958_12375: flagellin FliC [K02406]
  K6958_02860: fimbrial protein [K07345]
  K6958_20280: type 1 fimbrial protein [K07345]
  K6958_20295: type 1 fimbrial protein [K07345]

The pathway described above: Shigellosis - Mixta hanseatica
KEGG pathway mhan05131
Class: Human Diseases > Infectious disease: bacterial

Shigellosis, or bacillary dysentery, is an intestinal infection caused by Shigella, a genus of enterobacteria. Shigella are potential food-borne pathogens that are capable of colonizing the intestinal epithelium by exploiting epithelial-cell functions and circumventing the host innate immune response. During basolateral entry into the host-cell cytoplasm, Shigella deliver a subset of effectors into the host cells through the type III secretion system. The effectors induce membrane ruffling through the stimulation of the Rac1-WAVE-Arp2/3 pathway, enabling bacterial entry into the epithelial cells. During multiplication within the cells, Shigella secrete another subset of effectors. VirG induces actin polymerization at one pole of the bacteria, allowing the bacteria to spread intracellularly and to infect adjacent cells. OspF, OspG and IpaH(9.8) downregulate the production of proinflammatory cytokines such as IL-8, helping bacteria circumvent the innate immune response.
